tRNA modification in Rhodocytophaga rosea 172606-1

Genome GCF_010119975.1 (Bacteroidota); 37 of 67 orthologous groups present.

- DusA, tRNA-dihydrouridine synthase (COG0042; EC 1.3.1.91): GXP67_RS14980 (WP_162443869.1, 330 aa)
- MiaA, tRNA A37 N6-isopentenylltransferase MiaA (COG0324; EC 2.5.1.75): GXP67_RS28345 (WP_162446253.1, 309 aa)
- MiaB, tRNA A37 methylthiotransferase MiaB (COG0621; EC 2.8.4.3): GXP67_RS09495 (WP_162442925.1, 439 aa), GXP67_RS29580 (WP_162446474.1, 436 aa), GXP67_RS34535 (WP_162447343.1, 487 aa)
- MiaE, tRNA isopentenyl-2-thiomethyl-A37 hydroxylase MiaE (COG4445): GXP67_RS30805 (WP_162446693.1, 193 aa)
- TsaB, tRNA A37 threonylcarbamoyladenosine modification protein TsaB (COG1214): GXP67_RS17970 (WP_162444405.1, 226 aa)
- TsaC, tRNA A37 threonylcarbamoyladenosine synthetase subunit TsaC/SUA5/YrdC (COG0009; EC 2.7.7.87): GXP67_RS19325 (WP_162444649.1, 189 aa), GXP67_RS25130 (WP_162445670.1, 318 aa), GXP67_RS34820 (WP_162447397.1, 208 aa)
- TsaD, tRNA A37 threonylcarbamoyltransferase TsaD (COG0533; EC 2.3.1.234): GXP67_RS34430 (WP_162447325.1, 334 aa)
- TsaE, tRNA A37 threonylcarbamoyladenosine biosynthesis protein TsaE (COG0802): GXP67_RS13305 (WP_162443559.1, 147 aa)
- TrmB, tRNA G46 N7-methylase TrmB (COG0220; EC 2.1.1.33): GXP67_RS02295 (WP_162441655.1, 220 aa)
- TrmD, tRNA G37 N-methylase TrmD (COG0336; EC 2.1.1.228): GXP67_RS11030 (WP_162443181.1, 225 aa)
- MnmA, tRNA U34 2-thiouridine synthase MnmA/TrmU, contains the PP-loop ATPase domain (COG0482; EC 2.8.1.13): GXP67_RS34600 (WP_162447355.1, 373 aa)
- MnmC, tRNA U34 5-methylaminomethyl-2-thiouridine-forming methyltransferase MnmC (COG4121; EC 2.1.1.61): GXP67_RS29055 (WP_162446385.1, 227 aa)
- MnmE, tRNA U34 5-carboxymethylaminomethyl modifying GTPase MnmE/TrmE (COG0486): GXP67_RS33375 (WP_162447129.1, 458 aa)
- MnmG, tRNA U34 5-carboxymethylaminomethyl modifying enzyme MnmG/GidA (COG0445): GXP67_RS15310 (WP_162443927.1, 620 aa)
- PcnB, tRNA nucleotidyltransferase/poly(A) polymerase (COG0617; EC 2.7.7.72): GXP67_RS19320 (WP_162444648.1, 473 aa)
- QueA, S-adenosylmethionine:tRNA-ribosyltransferase-isomerase (queuine synthetase) (COG0809; EC 2.4.99.17): GXP67_RS26565 (WP_162445929.1, 351 aa), GXP67_RS27370 (WP_162446074.1, 348 aa)
- QueC, 7-cyano-7-deazaguanine synthase (queuosine biosynthesis) (COG0603; EC 6.3.4.20): GXP67_RS00870 (WP_162441412.1, 437 aa)
- QueD, 6-pyruvoyl-tetrahydropterin synthase (COG0720; EC 4.1.2.50): GXP67_RS10545 (WP_162443096.1, 141 aa), GXP67_RS34230 (WP_162447287.1, 136 aa)
- QueE, 7-carboxy-7-deazaguanine synthase NrdG/QueE (COG0602; EC:4.3.99.3): GXP67_RS09150 (WP_162447854.1, 193 aa)
- QueG, Epoxyqueuosine reductase QueG (queuosine biosynthesis) (COG1600; EC 1.17.99.6): GXP67_RS29670 (WP_162446491.1, 311 aa)
- SelU, tRNA 2-selenouridine synthase SelU, contains rhodanese domain (COG2603; EC 2.5.1.-): GXP67_RS29025 (WP_162446380.1, 348 aa)
- SpoU, tRNA G18 (ribose-2'-O)-methylase SpoU (COG0566; EC 2.1.1.34): GXP67_RS15525 (WP_162443965.1, 272 aa), GXP67_RS33005 (WP_162447063.1, 178 aa), GXP67_RS34520 (WP_162447341.1, 251 aa)
- TadA, tRNA(Arg) A34 adenosine deaminase TadA (COG0590; EC 3.5.4.33): GXP67_RS04820 (WP_317170102.1, 138 aa), GXP67_RS17820 (WP_162444376.1, 159 aa), GXP67_RS26660 (WP_232064612.1, 157 aa)
- RluF, tRNA(Tyr)-35 pseudouridylate synthase RluF (COG1187): GXP67_RS37445 (WP_262890510.1, 231 aa)
- Tgt, Queuine/archaeosine tRNA-ribosyltransferase (COG0343; EC 2.4.2.29): GXP67_RS19850 (WP_162444738.1, 376 aa)
- Thg1, tRNA(His) 5'-end guanylyltransferase (COG4021; EC 2.7.7.79): GXP67_RS32430 (WP_162446957.1, 251 aa)
- TilS, tRNA(Ile)-lysidine synthase TilS/MesJ or tRNA-C32 2-thiocytidine synthase TtcA (COG0037; EC 6.3.4.19;EC 2.8.1.-): GXP67_RS13120 (WP_162443526.1, 440 aa)
- Trl1, tRNA splicing ligase (COG5324): GXP67_RS01440 (WP_162441518.1, 339 aa)
- TrmA, tRNA/tmRNA/rRNA uracil-C5-methylase, TrmA/RlmC/RlmD family (COG2265; EC 2.1.1.35;EC 2.1.1.189;EC 2.1.1.190): GXP67_RS04505 (WP_162442054.1, 469 aa)
- CmoB, tRNA-U34 carboxymethyltransferase CmoB (COG0500; EC 2.5.1.-): GXP67_RS02570 (WP_162441708.1, 209 aa), GXP67_RS09440 (WP_162442915.1, 269 aa)
- CmoM, tRNA-U34 5-carboxymethoxyuridine methylase CmoM (COG2227; EC:2.1.1.-): GXP67_RS02155 (WP_232064879.1, 211 aa), GXP67_RS10425 (WP_162443074.1, 408 aa), GXP67_RS15315 (WP_197901691.1, 292 aa), GXP67_RS15540 (WP_162443968.1, 257 aa), GXP67_RS29460 (WP_197901580.1, 226 aa), GXP67_RS29810 (WP_162446516.1, 308 aa), GXP67_RS29910 (WP_162446536.1, 260 aa), GXP67_RS33590 (WP_162447167.1, 505 aa), GXP67_RS35280 (WP_162447480.1, 464 aa)
- TapT, tRNA-U47 aminocarboxypropyltransferase TapT (COG1187; EC:2.5.1.25): GXP67_RS37445 (WP_262890510.1, 231 aa)
- TrmN6, tRNA1(Val) A37 N6-methylase TrmN6 (COG4123; EC 2.1.1.223): GXP67_RS03590 (WP_162441890.1, 236 aa)
- TrmR, tRNA 5-hydroxyU34 O-methylase TrmR/YrrM (COG4122; EC 2.1.1.-): GXP67_RS10505 (WP_162443088.1, 214 aa), GXP67_RS15520 (WP_232065236.1, 301 aa), GXP67_RS26370 (WP_162445891.1, 256 aa)
- Trm14, tRNA-G6 N2-methylase Trm14 (COG0116; EC 2.1.1.256): GXP67_RS05675 (WP_232064955.1, 343 aa)
- TruA, tRNA-U38,U39,U40 pseudouridine synthase TruA (COG0101; EC 5.4.99.12): GXP67_RS27260 (WP_162446054.1, 253 aa)
- TruB, tRNA-U55 pseudouridine synthase TruB (COG0130; EC 5.4.99.25): GXP67_RS27915 (WP_162446171.1, 224 aa)
Not found in this genome: TcdA (COG1179), Bud32 (COG3642), Pcc1 (COG2892), Trm11 (COG1041), QueFC (COG0780), CCA1 (COG1746), Cgi121 (COG1617), Gcd14 (COG2519), Pus10 (COG1258), SEN2 (COG1676), Tan1 (COG1818), TiaS (COG1571), TmcA (COG1444), TmcAL (COG1323), Trm4 (COG0144), Trm5 (COG2520), Trm7 (COG0293), TrmFO (COG1206), TrmJ (COG0565), Dcm (COG0270), TrmK (COG2384), TrmL (COG0219), TrmO (COG1720), TrmY (COG1901), Trm1 (COG1867), Trm10 (COG2419), TruD (COG0585), Tyw1 (COG0731), Tyw3 (COG1590),  (COG2117)
